Glycolate biosynthesis in Mesorhizobium tianshanense

Class: Organic acid metabolism. Proteins placed by automatic annotation (unreviewed entries).

Sub-pathway: glycolate from 2-phosphoglycolate
Step 1 of 1: phosphoglycolate phosphatase (EC 3.1.3.18). Genes: IQ26_06031 (A0A562MZQ5), IQ26_01949 (A0A562P4C3)
  2-phosphoglycolate + H2O = glycolate + phosphate [RHEA:14369]
